# beta-Alanine Metabolism (SMP0434860)

Organism: Escherichia coli (strain ATCC 55124 / KO11)
Category: Metabolite Pathway / Metabolic
Propagated by homology from SMP0000915

## Description
Beta-Alanine metabolism starts as a product of aspartate metabolism. Aspartate is decarboxylated by aspartate 1-decarboxylase, releasing carbon dioxide and beta-alanine. Beta-Alanine is then metabolized through a pantothenate synthease resulting in pantothenic acid. Pantothenic acid then undergoes phosphorylation through an ATP-driven pantothenate kinase, resulting in D-4-phosphopantothenate. Pantothenate, vitamin B5, is a precursor for synthesis of 4'-phosphopantetheine moiety of coenzyme A and acyl carrier protein. Plants and microorganisms can synthesize pantothenate de novo, but animals must obtain it from diet. Enzymes of beta-alanine metabolism are targets for anti-microbial drugs.

## Compounds and other labels in the diagram
(R)-pantoate; Adenosine diphosphate; Adenosine monophosphate; Adenosine triphosphate; Aspartate; Carbon dioxide; D-4'-Phosphopantothenate; Hydrogen Ion; L-Aspartic acid; Lipid A; Pantothenic acid; Pyrophosphate; β-Alanine